2093856.3 (emmamglass/ProbioticsAndWomensHealth): Chloroalkane and chloroalkene degradation
Organism: Butyricimonas faecalis
5 reactions and 5 genes.
The model file names no subsystems; reactions are grouped by the subsystem or pathway that their identifiers have in BiGG, VMH, KEGG or MetaCyc, so a group may be only a fragment of its pathway.
The model names genes by KEGG entries, such as buy:D8S85_09550. These are probably homologs, not this organism's own genes.

1. Chloroacetaldehyde:NAD+ oxidoreductase (rxn03598_c), EC 1.2.1.-, 1.2.1.3
   2-Chloroethanal + H2O + NAD <=> Chloroacetic acid + NADH + 2 H+  (cytosol)
   Genes: buy:D8S85_09550

2. Reduced Ferredoxin:Acetylene Oxidoreductase (Atp-Hydrolysing) (rxn06926_c), EC 1.18.6.1
   Ethyne + H2O + ATP + H+ + Reducedferredoxin <=> Ethylene + ADP + Phosphate + Oxidizedferredoxin  (cytosol)
   Genes: meg:DKB62_06315 or cni:Calni_0684

3. Formaldehyde dehydrogenase (rxn33272_c), EC 1.2.1.46
   H2O + NAD + Formaldehyde <=> NADH + Formate + 2 H+  (cytosol)
   Genes: malk:MalAC0309_0109

4. cis-3-Chloro-2-propene-1-ol:NAD+ oxidoreductase (rxn14089_c), EC 1.1.1.1
   cis-3-Chloro-2-propene-1-ol + NAD <=> NADH + H+ + cis-3-Chloroallyl aldehyde  (cytosol)
   Genes: bfr:BF1290

5. rxn06890 (rxn06890_c), EC 1.2.1.3
   cis-3-Chloroallyl aldehyde + H2O => cis-3-Chloroacrylic acid + 3 H+  (cytosol)
   Genes: buy:D8S85_09550

Genes: buy:D8S85_09550, meg:DKB62_06315, cni:Calni_0684, malk:MalAC0309_0109, bfr:BF1290